Valine, leucine and isoleucine biosynthesis - Corynebacterium ihumii
KEGG pathway cihu00290
Organism: Corynebacterium ihumii (Prokaryotes > Bacteria > Actinomycetota > Corynebacterium)
Projected from a reference pathway through KEGG orthologs, so not all of it need apply to this organism.
Class: Metabolism > Amino acid metabolism

[Valine/isoleucine biosynthesis, pyruvate => valine / 2-oxobutanoate => isoleucine (module M00019, complete in this genome)]
1. Pyruvate => (S)-2-Acetolactate. (S)-2-Acetolactate + CO2 <=> 2 Pyruvate (R00226, EC 2.2.1.6). Catalysed by acetolactate synthase I/II/III large subunit: ilvB (CIHUM_04930); acetolactate synthase I/III small subunit: ilvH (CIHUM_04935).
2. (S)-2-Acetolactate <=> 3-Hydroxy-3-methyl-2-oxobutanoic acid (R05071, EC 1.1.1.86). Catalysed by ketol-acid reductoisomerase: ilvC (CIHUM_04940).
3. 3-Hydroxy-3-methyl-2-oxobutanoic acid <=> (R)-2,3-Dihydroxy-3-methylbutanoate. (R)-2,3-Dihydroxy-3-methylbutanoate + NADP+ <=> 3-Hydroxy-3-methyl-2-oxobutanoic acid + NADPH + H+ (R04440, EC 1.1.1.86). Catalysed by ketol-acid reductoisomerase: ilvC.
Alternative to steps 2-3: (S)-2-Acetolactate => (R)-2,3-Dihydroxy-3-methylbutanoate. (R)-2,3-Dihydroxy-3-methylbutanoate + NADP+ <=> (S)-2-Acetolactate + NADPH + H+ (R04439, EC 1.1.1.86). Catalysed by ketol-acid reductoisomerase: ilvC.
4. (R)-2,3-Dihydroxy-3-methylbutanoate => 3-Methyl-2-oxobutanoic acid. (R)-2,3-Dihydroxy-3-methylbutanoate <=> 3-Methyl-2-oxobutanoic acid + H2O (R04441, EC 4.2.1.9). Catalysed by dihydroxy-acid dehydratase: ilvD (CIHUM_04920).
5. 3-Methyl-2-oxobutanoic acid => L-Valine. L-Valine + 2-Oxoglutarate <=> 3-Methyl-2-oxobutanoic acid + L-Glutamate (R01214, EC 2.6.1.42). Catalysed by branched-chain amino acid aminotransferase: ilvE (CIHUM_07610).
6. New starting compound: 2-Oxobutanoate => (S)-2-Aceto-2-hydroxybutanoate. Pyruvate + 2-Oxobutanoate <=> (S)-2-Aceto-2-hydroxybutanoate + CO2 (R08648, EC 2.2.1.6). Catalysed by acetolactate synthase I/II/III large subunit: ilvB; acetolactate synthase I/III small subunit: ilvH.
7. (S)-2-Aceto-2-hydroxybutanoate <=> (R)-3-Hydroxy-3-methyl-2-oxopentanoate (R05069, EC 1.1.1.86). Catalysed by ketol-acid reductoisomerase: ilvC.
8. (R)-3-Hydroxy-3-methyl-2-oxopentanoate <=> (R)-2,3-Dihydroxy-3-methylpentanoate. (R)-2,3-Dihydroxy-3-methylpentanoate + NADP+ <=> (R)-3-Hydroxy-3-methyl-2-oxopentanoate + NADPH + H+ (R05068, EC 1.1.1.86). Catalysed by ketol-acid reductoisomerase: ilvC.
9. (R)-2,3-Dihydroxy-3-methylpentanoate => (S)-3-Methyl-2-oxopentanoic acid. (R)-2,3-Dihydroxy-3-methylpentanoate <=> (S)-3-Methyl-2-oxopentanoic acid + H2O (R05070, EC 4.2.1.9). Catalysed by dihydroxy-acid dehydratase: ilvD.
10. (S)-3-Methyl-2-oxopentanoic acid => L-Isoleucine. L-Isoleucine + 2-Oxoglutarate <=> (S)-3-Methyl-2-oxopentanoic acid + L-Glutamate (R02199, EC 2.6.1.42). Catalysed by branched-chain amino acid aminotransferase: ilvE.

[Leucine biosynthesis, 2-oxoisovalerate => 2-oxoisocaproate (module M00432, complete in this genome)]
1. 3-Methyl-2-oxobutanoic acid + Acetyl-CoA => alpha-Isopropylmalate. alpha-Isopropylmalate + CoA <=> Acetyl-CoA + 3-Methyl-2-oxobutanoic acid + H2O (R01213, EC 2.3.3.13). Catalysed by 2-isopropylmalate synthase: leuA (CIHUM_00635).
2. alpha-Isopropylmalate <=> (2R,3S)-3-Isopropylmalate. alpha-Isopropylmalate <=> 2-Isopropylmaleate + H2O (R03968, EC 4.2.1.33). Catalysed by 3-isopropylmalate/(R)-2-methylmalate dehydratase large subunit: leuC (CIHUM_05075); 3-isopropylmalate/(R)-2-methylmalate dehydratase small subunit: leuD2 (CIHUM_05085). Then: (2R,3S)-3-Isopropylmalate <=> 2-Isopropylmaleate + H2O (R04001, EC 4.2.1.33). Catalysed by 3-isopropylmalate/(R)-2-methylmalate dehydratase large subunit: leuC; 3-isopropylmalate/(R)-2-methylmalate dehydratase small subunit: leuD2.
3. (2R,3S)-3-Isopropylmalate => 4-Methyl-2-oxopentanoate. (2R,3S)-3-Isopropylmalate + NAD+ <=> (2S)-2-Isopropyl-3-oxosuccinate + NADH + H+ (R04426, EC 1.1.1.85). Catalysed by 3-isopropylmalate dehydrogenase: leuB (CIHUM_04965). Then: 4-Methyl-2-oxopentanoate + CO2 <=> (2S)-2-Isopropyl-3-oxosuccinate (R01652). Non-enzymatic.

[Isoleucine biosynthesis, pyruvate => 2-oxobutanoate (module M00535, partly present)]
1. Pyruvate => (R)-2-Methylmalate. Reaction R07399. No gene is listed for this step.
2. (R)-2-Methylmalate => 2-Methylmaleate. (R)-2-Methylmalate <=> 2-Methylmaleate + H2O (R03896, EC 4.2.1.35). Catalysed by 3-isopropylmalate/(R)-2-methylmalate dehydratase large subunit: leuC; 3-isopropylmalate/(R)-2-methylmalate dehydratase small subunit: leuD2.
3. 2-Methylmaleate => D-erythro-3-Methylmalate. 2-Methylmaleate + H2O <=> D-erythro-3-Methylmalate (R03898, EC 4.2.1.35). Catalysed by 3-isopropylmalate/(R)-2-methylmalate dehydratase large subunit: leuC; 3-isopropylmalate/(R)-2-methylmalate dehydratase small subunit: leuD2.
4. D-erythro-3-Methylmalate => 2-Oxobutanoate. 2-Oxobutanoate + CO2 + NADH + H+ <=> D-erythro-3-Methylmalate + NAD+ (R00994, EC 1.1.1.85). Catalysed by 3-isopropylmalate dehydrogenase: leuB.

[Further reactions]
L-Threonine => 2-Oxobutanoate. L-Threonine <=> 2-Oxobutanoate + Ammonia (R00996, EC 4.3.1.19). Catalysed by threonine dehydratase: ilvA (CIHUM_07305).
3-Methyl-2-oxobutanoic acid <=> L-Valine. L-Valine + Pyruvate <=> 3-Methyl-2-oxobutanoic acid + L-Alanine (R01215, EC 2.6.1.66). Catalysed by alanine-synthesizing transaminase: alaA (CIHUM_09935).
L-Leucine <=> 4-Methyl-2-oxopentanoate. L-Leucine + 2-Oxoglutarate <=> 4-Methyl-2-oxopentanoate + L-Glutamate (R01090, EC 2.6.1.42). Catalysed by branched-chain amino acid aminotransferase: ilvE.

[Modules complete in this genome]
Valine/isoleucine biosynthesis, pyruvate => valine / 2-oxobutanoate => isoleucine (M00019)
Isoleucine biosynthesis, threonine => 2-oxobutanoate => isoleucine (M00570)
Leucine biosynthesis, 2-oxoisovalerate => 2-oxoisocaproate (M00432)
